Butanoate metabolism - Artemia franciscana
KEGG pathway afra00650
Organism: Artemia franciscana (Eukaryotes > Animals > other Arthropods > Crustaceans)
The steps and any description are KEGG's general ones. This genome's genes are matched to them by orthology.
Only part of this genome's gene assignments is listed here.
Class: Metabolism > Carbohydrate metabolism

[GABA (gamma-Aminobutyrate) shunt (module M00027, complete in this genome)]
1. L-Glutamate => 4-Aminobutanoate. L-Glutamate <=> 4-Aminobutanoate + CO2 (R00261, EC 4.1.1.15). Catalysed by glutamate decarboxylase: Gad1 (136031744).
2. 4-Aminobutanoate <=> Succinate semialdehyde. 4-Aminobutanoate + 2-Oxoglutarate <=> Succinate semialdehyde + L-Glutamate (R01648, EC 2.6.1.19). Catalysed by 4-aminobutyrate aminotransferase / (S)-3-amino-2-methylpropionate transaminase: Gabat (136029564).
3. Succinate semialdehyde => Succinate. Succinate semialdehyde + NAD+ + H2O <=> Succinate + NADH + H+ (R00713, EC 1.2.1.24). Catalysed by succinate-semialdehyde dehydrogenase: Ssadh (136035561), 136040782.

[Ketone body biosynthesis, acetyl-CoA => acetoacetate/3-hydroxybutyrate/acetone (module M00088, partly present)]
1. Acetyl-CoA <=> Acetoacetyl-CoA. 2 Acetyl-CoA <=> CoA + Acetoacetyl-CoA (R00238, EC 2.3.1.9). Catalysed by acetyl-CoA C-acetyltransferase: Acat1 (136032295).
2. Acetoacetyl-CoA + Acetyl-CoA => (S)-3-Hydroxy-3-methylglutaryl-CoA. (S)-3-Hydroxy-3-methylglutaryl-CoA + CoA <=> Acetyl-CoA + H2O + Acetoacetyl-CoA (R01978, EC 2.3.3.10). Catalysed by hydroxymethylglutaryl-CoA synthase: 136032809.
3. (S)-3-Hydroxy-3-methylglutaryl-CoA => Acetoacetate + Acetyl-CoA. (S)-3-Hydroxy-3-methylglutaryl-CoA <=> Acetyl-CoA + Acetoacetate (R01360, EC 4.1.3.4). Catalysed by hydroxymethylglutaryl-CoA lyase: 136041022.
4. Acetoacetate <=> (R)-3-Hydroxybutanoate. (R)-3-Hydroxybutanoate + NAD+ <=> Acetoacetate + NADH + H+ (R01361, EC 1.1.1.30). Catalysed by 3-hydroxybutyrate dehydrogenase: 136039816.
5. From the product of step 3: Acetoacetate => Acetone. Reaction R01366.

[Further reactions]
* Acetoacetate <=> Acetoacetyl-CoA. Succinyl-CoA + Acetoacetate <=> Succinate + Acetoacetyl-CoA (R00410, EC 2.8.3.5). Catalysed by 3-oxoacid CoA-transferase: SCOT (136039583).
* Acetoacetate => Acetoacetyl-CoA. ATP + Acetoacetate + CoA <=> AMP + Diphosphate + Acetoacetyl-CoA (R01357, EC 6.2.1.16). Catalysed by acetoacetyl-CoA synthetase: 136027904.
* Crotonoyl-CoA <=> (S)-3-Hydroxybutanoyl-CoA. (S)-3-Hydroxybutanoyl-CoA <=> Crotonoyl-CoA + H2O (R03026, EC 4.2.1.17). Catalysed by enoyl-CoA hydratase / long-chain 3-hydroxyacyl-CoA dehydrogenase: Mtpalpha (136034003).
* (S)-3-Hydroxybutanoyl-CoA <=> Acetoacetyl-CoA. (S)-3-Hydroxybutanoyl-CoA + NAD+ <=> Acetoacetyl-CoA + NADH + H+ (R01975, EC 1.1.1.35). Catalysed by 3-hydroxyacyl-CoA dehydrogenase: 136036113.
* 2-Oxoglutarate => 2-Hydroxyglutarate. 2-Hydroxyglutarate + FAD <=> 2-Oxoglutarate + FADH2 (R03534, EC 1.1.99.2). Catalysed by 2-hydroxyglutarate dehydrogenase: L2HGDH (136042255).

[Modules complete in this genome]
* GABA (gamma-Aminobutyrate) shunt (M00027)
